Organism: Lolium perenne
Source: MapMan bin assignment (PLAZA 5.0)

Genes assigned to this bin (2):
- V3.Lp_chr6_0G8064
- V3.Lp_chr4_0G12414

MapMan bin: Cytoskeleton organisation > actin and tubulin folding > CCT chaperonin folding complex > subunit delta (CCT4)
Identifier: 20.3.1.4
Parent bin: Cytoskeleton organisation > actin and tubulin folding > CCT chaperonin folding complex
